Target: BC005537
Organism: Mus musculus (translated from human by orthology)
Evidence: text mining, prediction, high-throughput screens or automatic expansion of pathway diagrams; not curated as such by hand
Identifier: Q99LU8
Protein name: Uncharacterized protein C6orf62 homolog

Text-mined or predicted regulation:
Transcription factors without a cited paper, each regulates transcription of BC005537: Cebpa, Ets1, Foxp1, Hnf4a, Mitf [PAZAR, DoRothEA confidence D]; Egr1 [PAZAR, ReMap, DoRothEA confidence D]; Irf2, Rfx5 [ReMap, DoRothEA confidence D]